Chromatin organisation > nucleosome remodeling > SWI/SNF chromatin remodeling complexes > BAF-type modules > component BCL7B
Lotus japonicus, MapMan bin assignment (MapMan store resource 543)

Identifier: 12.4.1.2.3
Parent bin: Chromatin organisation > nucleosome remodeling > SWI/SNF chromatin remodeling complexes > BAF-type modules

Genes assigned to this bin (2):
- lotjagi6g1v0287900
- lotjagi6g1v0154100
